IAA biosynthesis I

Organism: Setaria italica
Source: Plant Reactome R-SIT-1119486; GO: obsolete indoleacetic acid biosynthetic process via tryptophan (GO:0009848)

Inferred computationally, by protein orthology, from the curated rice pathway; names of forms and residue numbers follow that pathway's proteins.

Part of: Hormone signaling, transport, and metabolism

Steps, following the curated links (steps without a link are placed after those that make their inputs):

Reaction 1: Tryptophan aminotransferase
Inputs: 2OG + L-Trp
Outputs: L-Glu + indole-3-pyruvate
Compartment: cytosol
Catalyst: Tryptophan aminotransferase, L-tryptophan:2-oxoglutarate transaminase activity (EC 2.6.1.27)
Where:
  2OG = 2-oxoglutarate(2-)
  L-Trp = L-tryptophan zwitterion
  L-Glu = L-glutamate(1-)
  indole-3-pyruvate = 3-(indol-3-yl)pyruvic acid
  Tryptophan aminotransferase = any of Homologues of Tryptophan aminotransferase (LOC_OS05G07720.1), LOC101762186
  Homologues of Tryptophan aminotransferase (LOC_OS05G07720.1) = any of LOC101756802, LOC101784814
Next: step 2

Reaction 2: Indole-3-pyruvate decarboxylase
Inputs: indole-3-pyruvate
Outputs: CO2 + indole acetaldehyde
Compartment: cytosol
Catalyst: Indole-3-pyruvic acid decarboxylase, indolepyruvate decarboxylase activity (EC 4.1.1.74)
Where:
  indole acetaldehyde = indol-3-ylacetaldehyde
  Indole-3-pyruvic acid decarboxylase = any of LOC101785721, LOC101775698, LOC101776753, LOC101757538
Next: step 9

Reaction 3: indole-3-pyruvate+O2+NADPH+H+->indole-3-acetate+CO2+NADP++H2O
Inputs: indole-3-pyruvate + O2 + NADPH + H+
Outputs: IAA + CO2 + NADP+ + H2O
Compartment: cytosol
Where:
  IAA = indole-3-acetic acid

Reaction 4: L-tryptophan+NADPH+O2->indole-3-acetaldoxime+CO2+NADP++H2O
Inputs: L-Trp + NADPH + H+ + O2
Outputs: indole-3-acetaldoxime + CO2 + NADP+ + H2O
Compartment: cytosol
Catalyst: SETIT_035186mg, tryptophan N-monooxygenase activity (EC 1.14.14.156)
Where:
  indole-3-acetaldoxime = indol-3-ylacetaldehyde oxime
Next: step 5, step 9

Reaction 5: indole-3-acetaldoxime->indole-3-acetonitrile+H2O
Inputs: indole-3-acetaldoxime
Outputs: indole-3-acetonitrile + H2O
Compartment: cytosol
Catalyst: Homologues of Indole-3-acetaldoxime dehydratase (LOC_OS01G12760.1), indoleacetaldoxime dehydratase activity (EC 4.8.1.3)
Where:
  Homologues of Indole-3-acetaldoxime dehydratase (LOC_OS01G12760.1) = any of SETIT_004014mg, LOC101774073
Next: step 6

Reaction 6: indole-3-acetonitrile+H2O->ammonia+indole-3-acetate
Inputs: indole-3-acetonitrile + H2O
Outputs: NH3 + IAA
Compartment: cytosol
Catalyst: Indole-3-acetonitrile nitrilase, nitrilase activity (EC 3.5.5.1)
Where:
  Indole-3-acetonitrile nitrilase = any of LOC101766965, LOC101767363

Reaction 7: Aromatic-L-amino-acid decarboxylase
Inputs: L-Trp
Outputs: CO2 + tryptamine
Compartment: cytosol
Catalyst: Tryptophan decarboxylase, aromatic-L-amino-acid decarboxylase activity (EC 4.1.1.28)
Where:
  Tryptophan decarboxylase = any of LOC101765061, LOC101771724, Homologues of Tryptophan decarboxylase (LOC_OS01G56380.1), Homologues of Tryptophan decarboxylase (LOC_OS10G26110.1), Homologues of Tryptophan decarboxylase (LOC_OS08G04540.1), LOC101770354
  Homologues of Tryptophan decarboxylase (LOC_OS01G56380.1) = any of LOC101765018, LOC101783343, LOC101761706, SETIT_039249mg
  Homologues of Tryptophan decarboxylase (LOC_OS10G26110.1) = any of SETIT_035392mg, LOC101763102
  Homologues of Tryptophan decarboxylase (LOC_OS08G04540.1) = any of LOC101764227, SETIT_013647mg
Next: step 8, step 10
Leads on, in another pathway, to: Strictosidine synthase (in Secologanin and strictosidine biosynthesis); tryptamine+NAD(P)H+H++O2->serotonin+NAD(P)++H2 (in Hydroxycinnamic acid serotonin amides biosynthesis)

Reaction 8: tryptamine+H2O+O2->ammonia+indole acetaldehyde+H2O2
Inputs: tryptamine + H2O + O2
Outputs: NH3 + indole acetaldehyde + H2O2
Compartment: cytosol
Catalyst: LOC101782360, primary methylamine oxidase activity (EC 1.4.3.21)
Next: step 9

Reaction 9: Indole-3-acetaldehyde oxidase
Inputs: indole acetaldehyde + O2 + H2O
Outputs: IAA + H2O2
Compartment: cytosol
Catalyst: Indole-3-acetaldehyde oxidase, indole-3-acetaldehyde oxidase activity (EC 1.2.3.7)
Where:
  Indole-3-acetaldehyde oxidase = any of Homologues of Indole-3-acetaldehyde oxidase (LOC_OS07G18120.1), Homologues of Indole-3-acetaldehyde oxidase (LOC_OS10G04860.1)
  Homologues of Indole-3-acetaldehyde oxidase (LOC_OS07G18120.1) = any of LOC101758308, LOC101757363, LOC101756412
  Homologues of Indole-3-acetaldehyde oxidase (LOC_OS10G04860.1) = any of LOC101754702, LOC101756196, LOC101764191, LOC101755113

Reaction 10: tryptamine+O2+NADPH->N-hydroxyl-tryptamine+H2O+NADP+
Inputs: tryptamine + O2 + NADPH + H+
Outputs: N-hydroxyl-tryptamine + H2O + NADP+
Compartment: cytosol
Catalyst: YUCCA like, oxidoreductase activity, acting on paired donors, with incorporation or reduction of molecular oxygen, NAD(P)H as one donor, and incorporation of one atom of oxygen (EC 1.14.13)
Where:
  YUCCA like = any of LOC101757867, LOC101766944

Participating genes (33): LOC101754702, LOC101755113, LOC101756196, LOC101756412, LOC101756802, LOC101757363, LOC101757538, LOC101757867, LOC101758308, LOC101761706, LOC101762186, LOC101763102, LOC101764191, LOC101764227, LOC101765018, LOC101765061, LOC101766944, LOC101766965, LOC101767363, LOC101770354, LOC101771724, LOC101774073, LOC101775698, LOC101776753, LOC101782360, LOC101783343, LOC101784814, LOC101785721, SETIT_004014mg, SETIT_013647mg, SETIT_035186mg, SETIT_035392mg, SETIT_039249mg